Organism: Solanum tuberosum
Source: MapMan bin assignment (Mercator4 v7, UniTato)

Genes assigned to this bin (2):
- Soltu.DM.03G036520
- Soltu.DM.09G014380

MapMan bin: 4 > 6 > 2 > 3 > 1
Identifier: 4.6.2.3.1
Parent bin: 4 > 6 > 2 > 3
